Lipoic acid metabolism - Schizophyllum commune
KEGG pathway scm00785
Organism: Schizophyllum commune (Eukaryotes > Fungi > Basidiomycetes > Agaricomycetes)
The steps and any description are KEGG's general ones. This genome's genes are matched to them by orthology.
Class: Metabolism > Metabolism of cofactors and vitamins

## Pyruvate oxidation, pyruvate => acetyl-CoA (module M00307, complete in this genome)
1. Pyruvate + Thiamin diphosphate => 2-(alpha-Hydroxyethyl)thiamine diphosphate. Pyruvate + Thiamin diphosphate <=> 2-(alpha-Hydroxyethyl)thiamine diphosphate + CO2 (R00014, EC 1.2.4.1). Catalysed by pyruvate dehydrogenase E1 component subunit alpha: SCHCODRAFT_02608798 (SCHCO_02608798); pyruvate dehydrogenase E1 component subunit beta: SCHCODRAFT_02499212 (SCHCO_02499212).
2. 2-(alpha-Hydroxyethyl)thiamine diphosphate + Enzyme N6-(lipoyl)lysine <=> [Dihydrolipoyllysine-residue acetyltransferase] S-acetyldihydrolipoyllysine + Thiamin diphosphate (R03270, EC 1.2.4.1). Catalysed by pyruvate dehydrogenase E1 component subunit alpha: SCHCODRAFT_02608798; pyruvate dehydrogenase E1 component subunit beta: SCHCODRAFT_02499212.
3. [Dihydrolipoyllysine-residue acetyltransferase] S-acetyldihydrolipoyllysine => Acetyl-CoA + Enzyme N6-(dihydrolipoyl)lysine. Acetyl-CoA + Enzyme N6-(dihydrolipoyl)lysine <=> CoA + [Dihydrolipoyllysine-residue acetyltransferase] S-acetyldihydrolipoyllysine (R02569, EC 2.3.1.12). Catalysed by pyruvate dehydrogenase E2 component (dihydrolipoyllysine-residue acetyltransferase): SCHCODRAFT_02609793 (SCHCO_02609793).
Alternative to steps 1-3: Pyruvate => Acetyl-CoA. Pyruvate + CoA + NAD+ <=> Acetyl-CoA + CO2 + NADH + H+ (R00209, EC 1.2.1.104). Catalysed by pyruvate dehydrogenase E1 component subunit alpha: SCHCODRAFT_02608798; pyruvate dehydrogenase E1 component subunit beta: SCHCODRAFT_02499212; dihydrolipoyl dehydrogenase: SCHCODRAFT_02643648 (SCHCO_02643648); pyruvate dehydrogenase E2 component (dihydrolipoyllysine-residue acetyltransferase): SCHCODRAFT_02609793.
4. Enzyme N6-(dihydrolipoyl)lysine <=> Enzyme N6-(lipoyl)lysine. Enzyme N6-(dihydrolipoyl)lysine + NAD+ <=> Enzyme N6-(lipoyl)lysine + NADH + H+ (R07618, EC 1.8.1.4). Catalysed by dihydrolipoyl dehydrogenase: SCHCODRAFT_02643648.

## Glycine cleavage system (module M00621, complete in this genome)
1. Glycine + Lipoylprotein <=> [Protein]-S8-aminomethyldihydrolipoyllysine + CO2 (R03425, EC 1.4.4.2). Catalysed by glycine cleavage system P protein (glycine dehydrogenase): SCHCODRAFT_02610942 (SCHCO_02610942).
2. [Protein]-S8-aminomethyldihydrolipoyllysine + Tetrahydrofolate <=> Dihydrolipoylprotein + 5,10-Methylenetetrahydrofolate + Ammonia (R04125, EC 2.1.2.10). Catalysed by glycine cleavage system T protein (aminomethyltransferase): SCHCODRAFT_02632191 (SCHCO_02632191).
3. Dihydrolipoylprotein <=> Lipoylprotein. Dihydrolipoylprotein + NAD+ <=> Lipoylprotein + NADH + H+ (R03815, EC 1.8.1.4). Catalysed by dihydrolipoyl dehydrogenase: SCHCODRAFT_02643648.
4. From the substrate of step 2: Glycine + Tetrahydrofolate => Ammonia + 5,10-Methylenetetrahydrofolate. Glycine + Tetrahydrofolate + NAD+ <=> 5,10-Methylenetetrahydrofolate + Ammonia + CO2 + NADH + H+ (R01221, EC 1.4.1.27). Catalysed by glycine cleavage system P protein (glycine dehydrogenase): SCHCODRAFT_02610942; dihydrolipoyl dehydrogenase: SCHCODRAFT_02643648; glycine cleavage system T protein (aminomethyltransferase): SCHCODRAFT_02632191; glycine cleavage system H protein: SCHCODRAFT_01166989 (SCHCO_01166989).

## Lipoic acid biosynthesis, eukaryotes, octanoyl-ACP => dihydrolipoyl-H (module M00882, complete in this genome)
1. Octanoyl-[acp] => [Glycine cleavage system H]-N6-octanoyl-L-lysine. Octanoyl-[acp] + Glycine cleavage system H <=> [Glycine cleavage system H]-N6-octanoyl-L-lysine + Acyl-carrier protein (R12428, EC 2.3.1.181). Catalysed by lipoyl(octanoyl) transferase 2: SCHCODRAFT_02608159 (SCHCO_02608159).
2. [Glycine cleavage system H]-N6-octanoyl-L-lysine => Dihydrolipoylprotein. [Glycine cleavage system H]-N6-octanoyl-L-lysine + [Fe-S] cluster scaffold protein carrying a [4Fe-4S]2+ cluster + 2 S-Adenosyl-L-methionine + 2 Reduced [2Fe-2S] ferredoxin + 8 H+ <=> Dihydrolipoylprotein + [Fe-S] cluster scaffold protein + 2 Hydrogen sulfide + 4 Fe2+ + 2 L-Methionine + 2 5'-Deoxyadenosine + 2 Oxidized [2Fe-2S] ferredoxin (R12424, EC 2.8.1.8). Catalysed by lipoyl synthase: SCHCODRAFT_02488982 (SCHCO_02488982).

## Further reactions
[Lipoyl-carrier protein E2]-N6-octanoyl-L-lysine => Enzyme N6-(dihydrolipoyl)lysine. [Lipoyl-carrier protein E2]-N6-octanoyl-L-lysine + [Fe-S] cluster scaffold protein carrying a [4Fe-4S]2+ cluster + 2 S-Adenosyl-L-methionine + 2 Reduced [2Fe-2S] ferredoxin + 8 H+ <=> Enzyme N6-(dihydrolipoyl)lysine + [Fe-S] cluster scaffold protein + 2 Hydrogen sulfide + 4 Fe2+ + 2 L-Methionine + 2 5'-Deoxyadenosine + 2 Oxidized [2Fe-2S] ferredoxin (R12423, EC 2.8.1.8). Catalysed by lipoyl synthase: SCHCODRAFT_02488982.
Links Enzyme N6-(dihydrolipoyl)lysine + 2-Methylpropanoyl-CoA and [Dihydrolipoyllysine-residue (2-methylpropanoyl)transferase] S-(2-methylpropanoyl)dihydrolipoyllysine. 2-Methylpropanoyl-CoA + Enzyme N6-(dihydrolipoyl)lysine <=> CoA + [Dihydrolipoyllysine-residue (2-methylpropanoyl)transferase] S-(2-methylpropanoyl)dihydrolipoyllysine (R02662, EC 2.3.1.168). Catalysed by 2-oxoisovalerate dehydrogenase E2 component (dihydrolipoyl transacylase): SCHCODRAFT_02609150 (SCHCO_02609150).
Links Enzyme N6-(dihydrolipoyl)lysine + (S)-2-Methylbutanoyl-CoA and [Dihydrolipoyllysine-residue (2-methylpropanoyl)transferase] S-(2-methylbutanoyl)dihydrolipoyllysine. (S)-2-Methylbutanoyl-CoA + Enzyme N6-(dihydrolipoyl)lysine <=> CoA + [Dihydrolipoyllysine-residue (2-methylpropanoyl)transferase] S-(2-methylbutanoyl)dihydrolipoyllysine (R03174, EC 2.3.1.168). Catalysed by 2-oxoisovalerate dehydrogenase E2 component (dihydrolipoyl transacylase): SCHCODRAFT_02609150.
Links Enzyme N6-(dihydrolipoyl)lysine + 3-Methylbutanoyl-CoA and [Dihydrolipoyllysine-residue (2-methylpropanoyl)transferase] S-(3-methylbutanoyl)dihydrolipoyllysine. 3-Methylbutanoyl-CoA + Enzyme N6-(dihydrolipoyl)lysine <=> CoA + [Dihydrolipoyllysine-residue (2-methylpropanoyl)transferase] S-(3-methylbutanoyl)dihydrolipoyllysine (R04097, EC 2.3.1.168). Catalysed by 2-oxoisovalerate dehydrogenase E2 component (dihydrolipoyl transacylase): SCHCODRAFT_02609150.
2-Oxoglutarate + Thiamin diphosphate => 3-Carboxy-1-hydroxypropyl-ThPP. 2-Oxoglutarate + Thiamin diphosphate <=> 3-Carboxy-1-hydroxypropyl-ThPP + CO2 (R00621, EC 1.2.4.2). Catalysed by 2-oxoglutarate dehydrogenase E1 component: SCHCODRAFT_02614888 (SCHCO_02614888).
3-Carboxy-1-hydroxypropyl-ThPP + Enzyme N6-(lipoyl)lysine <=> [Dihydrolipoyllysine-residue succinyltransferase] S-succinyldihydrolipoyllysine + Thiamin diphosphate (R03316, EC 1.2.4.2). Catalysed by 2-oxoglutarate dehydrogenase E1 component: SCHCODRAFT_02614888.
Links Thiamin diphosphate + 3-Methyl-2-oxobutanoic acid and 2-Methyl-1-hydroxypropyl-ThPP. 3-Methyl-2-oxobutanoic acid + Thiamin diphosphate <=> 2-Methyl-1-hydroxypropyl-ThPP + CO2 (R07599, EC 1.2.4.4). Catalysed by 2-oxoisovalerate dehydrogenase E1 component subunit alpha: SCHCODRAFT_02616011 (SCHCO_02616011); 2-oxoisovalerate dehydrogenase E1 component subunit beta: SCHCODRAFT_02607837 (SCHCO_02607837).
Links 2-Methyl-1-hydroxypropyl-ThPP + Enzyme N6-(lipoyl)lysine and Thiamin diphosphate + [Dihydrolipoyllysine-residue (2-methylpropanoyl)transferase] S-(2-methylpropanoyl)dihydrolipoyllysine. 2-Methyl-1-hydroxypropyl-ThPP + Enzyme N6-(lipoyl)lysine <=> [Dihydrolipoyllysine-residue (2-methylpropanoyl)transferase] S-(2-methylpropanoyl)dihydrolipoyllysine + Thiamin diphosphate (R07600, EC 1.2.4.4). Catalysed by 2-oxoisovalerate dehydrogenase E1 component subunit alpha: SCHCODRAFT_02616011; 2-oxoisovalerate dehydrogenase E1 component subunit beta: SCHCODRAFT_02607837.
Links Thiamin diphosphate + 4-Methyl-2-oxopentanoate and 3-Methyl-1-hydroxybutyl-ThPP. 4-Methyl-2-oxopentanoate + Thiamin diphosphate <=> 3-Methyl-1-hydroxybutyl-ThPP + CO2 (R07601, EC 1.2.4.4). Catalysed by 2-oxoisovalerate dehydrogenase E1 component subunit alpha: SCHCODRAFT_02616011; 2-oxoisovalerate dehydrogenase E1 component subunit beta: SCHCODRAFT_02607837.
Links 3-Methyl-1-hydroxybutyl-ThPP + Enzyme N6-(lipoyl)lysine and Thiamin diphosphate + [Dihydrolipoyllysine-residue (2-methylpropanoyl)transferase] S-(3-methylbutanoyl)dihydrolipoyllysine. 3-Methyl-1-hydroxybutyl-ThPP + Enzyme N6-(lipoyl)lysine <=> [Dihydrolipoyllysine-residue (2-methylpropanoyl)transferase] S-(3-methylbutanoyl)dihydrolipoyllysine + Thiamin diphosphate (R07602, EC 1.2.4.4). Catalysed by 2-oxoisovalerate dehydrogenase E1 component subunit alpha: SCHCODRAFT_02616011; 2-oxoisovalerate dehydrogenase E1 component subunit beta: SCHCODRAFT_02607837.
Links Thiamin diphosphate + (S)-3-Methyl-2-oxopentanoic acid and 2-Methyl-1-hydroxybutyl-ThPP. (S)-3-Methyl-2-oxopentanoic acid + Thiamin diphosphate <=> 2-Methyl-1-hydroxybutyl-ThPP + CO2 (R07603, EC 1.2.4.4). Catalysed by 2-oxoisovalerate dehydrogenase E1 component subunit alpha: SCHCODRAFT_02616011; 2-oxoisovalerate dehydrogenase E1 component subunit beta: SCHCODRAFT_02607837.
Links 2-Methyl-1-hydroxybutyl-ThPP + Enzyme N6-(lipoyl)lysine and Thiamin diphosphate + [Dihydrolipoyllysine-residue (2-methylpropanoyl)transferase] S-(2-methylbutanoyl)dihydrolipoyllysine. 2-Methyl-1-hydroxybutyl-ThPP + Enzyme N6-(lipoyl)lysine <=> [Dihydrolipoyllysine-residue (2-methylpropanoyl)transferase] S-(2-methylbutanoyl)dihydrolipoyllysine + Thiamin diphosphate (R07604, EC 1.2.4.4). Catalysed by 2-oxoisovalerate dehydrogenase E1 component subunit alpha: SCHCODRAFT_02616011; 2-oxoisovalerate dehydrogenase E1 component subunit beta: SCHCODRAFT_02607837.
Thiamin diphosphate + 2-Oxoadipate => 4-Carboxy-1-hydroxybutyryl-ThPP. 2-Oxoadipate + Thiamin diphosphate <=> 4-Carboxy-1-hydroxybutyryl-ThPP + CO2 (R13166, EC 1.2.4.-). Catalysed by 2-oxoadipate dehydrogenase E1 component: SCHCODRAFT_02639805 (SCHCO_02639805).
4-Carboxy-1-hydroxybutyryl-ThPP + Enzyme N6-(lipoyl)lysine <=> [Dihydrolipoyllysine-residue succinyltransferase] S-glutaryldihydrolipoyllysine + Thiamin diphosphate (R13167, EC 1.2.4.-). Catalysed by 2-oxoadipate dehydrogenase E1 component: SCHCODRAFT_02639805.
[Dihydrolipoyllysine-residue succinyltransferase] S-glutaryldihydrolipoyllysine => Enzyme N6-(dihydrolipoyl)lysine + Glutaryl-CoA. Glutaryl-CoA + Enzyme N6-(dihydrolipoyl)lysine <=> CoA + [Dihydrolipoyllysine-residue succinyltransferase] S-glutaryldihydrolipoyllysine (R02571, EC 2.3.1.61). Catalysed by 2-oxoglutarate dehydrogenase E2 component (dihydrolipoamide succinyltransferase): SCHCODRAFT_02606733 (SCHCO_02606733).
[Dihydrolipoyllysine-residue succinyltransferase] S-succinyldihydrolipoyllysine => Succinyl-CoA + Enzyme N6-(dihydrolipoyl)lysine. Succinyl-CoA + Enzyme N6-(dihydrolipoyl)lysine <=> CoA + [Dihydrolipoyllysine-residue succinyltransferase] S-succinyldihydrolipoyllysine (R02570, EC 2.3.1.61). Catalysed by 2-oxoglutarate dehydrogenase E2 component (dihydrolipoamide succinyltransferase): SCHCODRAFT_02606733.
(R)-Lipoate => Lipoyl-AMP. ATP + (R)-Lipoate <=> Diphosphate + Lipoyl-AMP (R07770, EC 6.3.1.20). Catalysed by lipoate---protein ligase: SCHCODRAFT_02621184 (SCHCO_02621184).
Octanoic acid => [Lipoyl-carrier protein E2]-N6-octanoyl-L-lysine. ATP + Octanoic acid + Lipoyl-carrier protein E2 <=> [Lipoyl-carrier protein E2]-N6-octanoyl-L-lysine + AMP + Diphosphate (R12429, EC 6.3.1.20). Catalysed by lipoate---protein ligase: SCHCODRAFT_02621184.
(R)-Lipoate => Lipoylprotein. ATP + (R)-Lipoate + Glycine cleavage system H <=> Lipoylprotein + AMP + Diphosphate (R12433, EC 6.3.1.20). Catalysed by lipoate---protein ligase: SCHCODRAFT_02621184.
Dihydrolipoate => Dihydrolipoyl-AMP. ATP + Dihydrolipoate <=> Dihydrolipoyl-AMP + Diphosphate (R12434). Catalysed by lipoate---protein ligase: SCHCODRAFT_02621184.
(R)-Lipoate => Enzyme N6-(lipoyl)lysine. ATP + (R)-Lipoate + Lipoyl-carrier protein E2 <=> Enzyme N6-(lipoyl)lysine + AMP + Diphosphate (R12449, EC 6.3.1.20). Catalysed by lipoate---protein ligase: SCHCODRAFT_02621184.

## Modules complete in this genome
Glycine cleavage system (M00621)
Pyruvate oxidation, pyruvate => acetyl-CoA (M00307)
Lipoic acid biosynthesis, eukaryotes, octanoyl-ACP => dihydrolipoyl-H (M00882)
